Glycolysis in Actinocatenispora sera NBRC 101916

Genome GCF_018324685.1 (Actinomycetota); 11 of 18 orthologous groups present.

- Pgi, Glucose-6-phosphate isomerase (COG0166; EC 5.3.1.9): Asera_RS16770 (WP_030445561.1, 540 aa)
- PfkA, 6-phosphofructokinase, ATP- or PPi-dependent (COG0205; EC 2.7.1.11;EC 2.7.1.90): Asera_RS06645 (WP_030445458.1, 341 aa), Asera_RS16540 (WP_030448966.1, 341 aa)
- RbsK, 6-phosphofructokinase, ribokinase family (COG0524; EC 2.7.1.11): Asera_RS07625 (WP_244843779.1, 335 aa), Asera_RS08110 (WP_035297540.1, 302 aa), Asera_RS16185 (WP_030448895.1, 325 aa), Asera_RS19790 (WP_030444739.1, 318 aa), Asera_RS20200 (WP_211255479.1, 317 aa), Asera_RS20960 (WP_030444508.1, 298 aa), Asera_RS22510 (WP_244843989.1, 367 aa), Asera_RS28565 (WP_030444080.1, 308 aa)
- Fba, Fructose bisphosphate aldolase, class II (COG0191; EC 4.1.2.13): Asera_RS02345 (WP_030446839.1, 279 aa), Asera_RS04630 (WP_030449194.1, 341 aa)
- FbaB, Fructose bisphosphate aldolase, class IA (COG1830; EC 4.1.2.13): Asera_RS20195 (WP_030444660.1, 291 aa)
- TpiA, Triosephosphate isomerase (COG0149; EC 5.3.1.1): Asera_RS24375 (WP_030447540.1, 267 aa)
- GapA, Glyceraldehyde-3-phosphate dehydrogenase (COG0057; EC 1.2.1.12): Asera_RS24385 (WP_030447542.1, 336 aa)
- Pgk, 3-phosphoglycerate kinase (COG0126; EC 2.7.2.3): Asera_RS24380 (WP_030447541.1, 398 aa)
- GpmA, Phosphoglycerate mutase, BPG-dependent (COG0588; EC 5.4.2.11): Asera_RS09135 (WP_030446510.1, 247 aa)
- Eno, Enolase (COG0148; EC 4.2.1.11): Asera_RS00935 (WP_030444864.1, 426 aa)
- PykF, Pyruvate kinase (COG0469; EC 2.7.1.40): Asera_RS24645 (WP_244844013.1, 474 aa)
Not found in this genome: Glk (COG0837), Hxk (COG5026), OxdD (COG2140), Pfk2 (COG4809), Fba1 (COG3588), GpmI (COG0696), ApgM (COG3635)
